2-deoxy-D-ribose 1-phosphate degradation in Elaphomyces granulatus

Class: Carbohydrate degradation. Proteins placed by automatic annotation (unreviewed entries).

Sub-pathway: D-glyceraldehyde 3-phosphate and acetaldehyde from 2-deoxy-alpha-D-ribose 1-phosphate
Step 2 of 2: deoxyribose-phosphate aldolase (EC 4.1.2.4). Genes: Egran_03616 (A0A232LWV2)
  2-deoxy-D-ribose 5-phosphate = D-glyceraldehyde 3-phosphate + acetaldehyde [RHEA:12821]
